Alpha-ribazole biosynthesis in Hornefia butyriciproducens

Class: Nucleoside biosynthesis. Proteins placed by automatic annotation (unreviewed entries).

Sub-pathway: alpha-ribazole from 5,6-dimethylbenzimidazole
Step 1 of 2: nicotinate-nucleotide--dimethylbenzimidazole phosphoribosyltransferase (EC 2.4.2.21). Genes: cobT (FYJ64_02705, A0A6L5Y378)
  5,6-dimethylbenzimidazole + nicotinate beta-D-ribonucleotide = alpha-ribazole 5'-phosphate + nicotinate + H(+) [RHEA:11196]
